Organism: Spheniscus mendiculus. Proteins placed by automatic annotation (unreviewed entries).

Other members. Genes: UBA3 (FQV24_0005313, A0A8J4I9L5), NAE1 (FQV24_0010586, A0A8J4IDG9)

Pathway: protein neddylation (protein modification) in Spheniscus mendiculus.
